A KEGG organism pathway
Organism: Mesomycoplasma lagogenitalium (Prokaryotes > Bacteria > Mycoplasmatota > Mesomycoplasma)
Genes are placed on KEGG's reference pathway by orthology. The organism may not use every step.
Only part of this genome's gene assignments is listed here.

## Genes
* ligA (QEG99_01320): DNA ligase (NAD+) [K01972; EC 6.5.1.2]
* mutM (QEG99_03035): formamidopyrimidine-DNA glycosylase [K10563; EC 3.2.2.23, 4.2.99.18]

The pathway described above: Base excision repair - Mesomycoplasma lagogenitalium
KEGG pathway mlag03410
Class: Genetic Information Processing > Replication and repair

Base excision repair (BER) is the predominant DNA damage repair pathway for the processing of small base lesions, derived from oxidation and alkylation damages. BER is normally defined as DNA repair initiated by lesion-specific DNA glycosylases and completed by either of the two sub-pathways: short-patch BER where only one nucleotide is replaced and long-patch BER where 2-13 nucleotides are replaced. Each sub-pathway of BER relies on the formation of protein complexes that assemble at the site of the DNA lesion and facilitate repair in a coordinated fashion. This process of complex formation appears to provide an increase in specificity and efficiency to the BER pathway, thereby facilitating the maintenance of genome integrity by preventing the accumulation of highly toxic repair intermediates.
